MapMan bin: Lipid metabolism > glycerolipid biosynthesis > phosphatidylethanolamine
Species: Zoysia japonica ssp. nagirizaki
Database: MapMan bin assignment (PLAZA 5.0)
Identifier: 5.2.4
Parent bin: Lipid metabolism > glycerolipid biosynthesis
Child terms with annotated genes: Lipid metabolism > glycerolipid biosynthesis > phosphatidylethanolamine > CDP-ethanolamine pathway (7); Lipid metabolism > glycerolipid biosynthesis > phosphatidylethanolamine > mitochondrial phosphatidylserine decarboxylation pathway (6); Lipid metabolism > glycerolipid biosynthesis > phosphatidylethanolamine > lyso-phosphatidylethanolamine acyltransferase (LPEAT) (1)

Lipid metabolism > glycerolipid biosynthesis > phosphatidylethanolamine > CDP-ethanolamine pathway (7):
- Zjn_sc00155.1.g00740.1.sm.mkhc
- Zjn_sc00018.1.g04660.1.sm.mkhc
- Zjn_sc00028.1.g03610.1.sm.mkhc
- Zjn_sc00183.1.g00160.1.sm.mkhc
- Zjn_sc00004.1.g00830.1.sm.mkhc
- Zjn_sc00020.1.g01420.1.am.mkhc
- Zjn_sc00039.1.g02200.1.sm.mkhc

Lipid metabolism > glycerolipid biosynthesis > phosphatidylethanolamine > mitochondrial phosphatidylserine decarboxylation pathway (6):
Zjn_sc00018.1.g05640.1.am.mk, Zjn_sc00022.1.g03060.1.am.mk, Zjn_sc00023.1.g04150.1.am.mkhc, Zjn_sc00018.1.g02020.1.sm.mk, Zjn_sc00014.1.g09660.1.sm.mkhc, Zjn_sc00004.1.g11160.1.sm.mkhc

Lipid metabolism > glycerolipid biosynthesis > phosphatidylethanolamine > lyso-phosphatidylethanolamine acyltransferase (LPEAT) (1):
- Zjn_sc00098.1.g00240.1.am.mkhc
